Clusters of the STRING functional association network
Organism: Dinothrombium tinctorium

Mixed, incl. Protein XRP2, and Post-chaperonin tubulin folding pathway: B4U79_07633 (ADP-ribosylation factor-like protein 2); B4U79_07675 (ADP-ribosylation factor-like protein 2); B4U79_11867 (Protein XRP2-like protein); B4U79_04326 (Tubulin-specific chaperone A); B4U79_14053 (Protein XRP2-like protein); B4U79_08777 (Tubulin-specific chaperone E-like isoform X2); B4U79_11708 (Tubulin-folding cofactor B-like protein); B4U79_15809 (ADP-ribosylation factor-like protein 2); B4U79_15699 (Protein XRP2-like protein); B4U79_09259 (Protein unc-119 B-like protein); B4U79_01490 (Protein unc-119 B-like protein); B4U79_02392 (Tubulin-specific chaperone D-like protein)
Post-chaperonin tubulin folding pathway, and ADP-ribosylation factor-like protein 2/3: B4U79_04326 (Tubulin-specific chaperone A); B4U79_08777 (Tubulin-specific chaperone E-like isoform X2); B4U79_11708 (Tubulin-folding cofactor B-like protein); B4U79_15809 (ADP-ribosylation factor-like protein 2); B4U79_02392 (Tubulin-specific chaperone D-like protein)
Lipoprotein transport, and Tubulin binding cofactor C: B4U79_07633 (ADP-ribosylation factor-like protein 2); B4U79_07675 (ADP-ribosylation factor-like protein 2); B4U79_11867 (Protein XRP2-like protein); B4U79_15699 (Protein XRP2-like protein); B4U79_09259 (Protein unc-119 B-like protein); B4U79_01490 (Protein unc-119 B-like protein)
The proton buffering model, and ELMO domain: B4U79_05291 (Allergen Tyr p 13-like protein); B4U79_04074 (Mitochondrial uncoupling protein 4-like protein); B4U79_14540 (ELMO domain-containing protein); B4U79_05737 (Mitochondrial uncoupling protein 2-like protein); B4U79_15198 (ELMO domain-containing protein 2-like protein)
Mixed, incl. FAD dependent oxidoreductase, and Innervation: B4U79_09488 (Vacuolar protein sorting-associated protein 13D-like protein); B4U79_11362 (Fad oxidoreductase-like protein); B4U79_04670 (Protein FAM73B-like protein); B4U79_11829 (Uncharacterized protein); B4U79_15868 (Protein-methionine sulfoxide oxidase MICAL2-like protein); B4U79_06345 (Fad oxidoreductase-like protein); B4U79_13008 (Fad oxidoreductase-like protein)
Mixed, incl. Type-1 angiotensin II receptor-associated protein, and Extended PHD (ePHD) domain: B4U79_10209 (AMOP: sushi: nidogen and VWD domain-containing protein-like protein); B4U79_11716 (Tumor endothelial marker 7-like protein); B4U79_05289 (Coiled-coil domain-containing protein CG32809-like isoform X14); B4U79_00877 (Uncharacterized protein); B4U79_09640 (Uncharacterized protein); B4U79_08436 (Type-1 angiotensin II receptor-associated protein-like protein); B4U79_00703 (Type-1 angiotensin II receptor-associated protein-like protein); B4U79_06477 (Protein AF-10-like isoform X3); B4U79_14610 (Protein AF-10-like isoform X1); B4U79_01663 (Type-1 angiotensin II receptor-associated protein-like protein)
Extended PHD (ePHD) domain, and Angiotensin II, type I receptor-associated protein (AGTRAP): B4U79_11716 (Tumor endothelial marker 7-like protein); B4U79_05289 (Coiled-coil domain-containing protein CG32809-like isoform X14); B4U79_08436 (Type-1 angiotensin II receptor-associated protein-like protein); B4U79_06477 (Protein AF-10-like isoform X3); B4U79_14610 (Protein AF-10-like isoform X1)
Mixed, incl. Thioredoxin domain-containing protein 17-like, and Actinin binding: B4U79_07559 (Transmembrane and coiled-coil domain-containing protein-like protein); B4U79_14426 (Thioredoxin domain-containing protein-like protein); B4U79_15269 (RING finger protein 10-like isoform X2); B4U79_14422 (DUF953 domain-containing protein); B4U79_09692 (Cysteine and glycine-rich protein 2-like protein); B4U79_04194 (Uncharacterized protein); B4U79_15272 (LIM domain protein 2-like protein); B4U79_03731 (Muscle LIM protein 1-like protein); B4U79_08866 (Thioredoxin-like protein 1); B4U79_00730 (Solute carrier family 25 member 40-like protein); B4U79_06209 (U8 snoRNA-decapping enzyme-like protein); B4U79_17189 (Cysteine-rich protein 2-like protein); B4U79_06949 (Cysteine-rich protein 2-like protein)
Mixed, incl. Four and a half LIM domains protein 2/3/5, and Zinc finger, C3HC4 RING-type: B4U79_15269 (RING finger protein 10-like isoform X2); B4U79_09692 (Cysteine and glycine-rich protein 2-like protein); B4U79_04194 (Uncharacterized protein); B4U79_17189 (Cysteine-rich protein 2-like protein); B4U79_06949 (Cysteine-rich protein 2-like protein)
Thioredoxin domain-containing protein 17-like, and PITH domain: B4U79_07559 (Transmembrane and coiled-coil domain-containing protein-like protein); B4U79_14426 (Thioredoxin domain-containing protein-like protein); B4U79_14422 (DUF953 domain-containing protein); B4U79_08866 (Thioredoxin-like protein 1); B4U79_00730 (Solute carrier family 25 member 40-like protein)
Mostly uncharacterized, incl. PXA domain, and Anchored component of the cytoplasmic side of the plasma membrane: B4U79_02953 (Uncharacterized protein); B4U79_10534 (Ectonucleotide pyrophosphatase/phosphodiesterase family member 5-like ); B4U79_09893 (Serine/threonine-protein kinase D1-like protein); B4U79_06365 (DnaJ domain and NUDIX domain hydrolase-like protein); B4U79_12156 (Tetratricopeptide repeat protein 1-like isoform X2); B4U79_15373 (FAM91A1-like protein); B4U79_05847 (Transmembrane protein 87A-like isoform X1); B4U79_05747 (Protein FAM43A-like protein); B4U79_02618 (Uncharacterized protein); B4U79_06287 (DUF423 domain containing protein-like protein); B4U79_06171 (WD repeat-containing protein 11-like protein); B4U79_07176 (Uncharacterized protein); B4U79_15625 (Coiled-coil domain-containing protein 3-like protein); B4U79_00439 (Protein aveugle-like protein); B4U79_02184 (Transmembrane protein 131-like isoform X2); B4U79_08878 (Suppressor of tumorigenicity 7 protein-like protein); B4U79_10577 (E3 ubiquitin-protein ligase RNF34-like isoform X1); B4U79_15438 (Casein kinase I isoform gamma-3-like protein); B4U79_02770 (Protein GPR107-like protein); B4U79_07112 (Glucose-fructose oxidoreductase domain-containing protein 1-like prote); B4U79_14751 (Serine/threonine protein kinase TAO1-like protein); B4U79_10978 (Tetratricopeptide repeat protein 17-like protein); B4U79_09503 (Ral GTPase-activating protein subunit beta-like protein); B4U79_06288 (START domain-containing protein); B4U79_00623 (Transmembrane protein 120A-like protein); B4U79_10569 (Casein kinase I-like isoform gamma-3 isoform X4); B4U79_04788 (NF-kappa-B inhibitor-interacting Ras-like protein 1); B4U79_16320 (Sorting nexin-14-like protein); B4U79_13273 (Homeotic protein caudal-like protein); B4U79_10814 (Collagen type IV alpha-3-binding protein-like protein); B4U79_00186 (T-cell immunomodulatory protein-like protein); B4U79_10622 (Casein kinase I isoform gamma-3-like protein); B4U79_14343 (Sorting nexin-like protein); B4U79_04458 (DUF423 domain containing protein-like protein); B4U79_03365 (Transmembrane protein 60-like protein); B4U79_01367 (Transmembrane protein adipocyte-associated 1-like isoform X2); B4U79_01484 (E3 ubiquitin-protein ligase RNF34-like protein); B4U79_12466 (HEAT repeat-containing protein 5B-like protein); B4U79_01332 (Cysteine-rich hydrophobic domain 2-like protein); B4U79_12481 (Tetraspanin-13-like isoform X1); B4U79_17803 (Sorting nexin-14-like isoform X3); B4U79_14180 (Testis-expressed sequence 2 protein-like protein); B4U79_11179 (Uncharacterized protein); B4U79_04993 (Ral GTPase-activating protein subunit alpha-1-like isoform X2); B4U79_13586 (T-cell immunomodulatory protein-like protein); B4U79_12296 (Calcium-binding mitochondrial carrier protein Aralar1-like protein); B4U79_00739 (W2 domain-containing protein); B4U79_00704 (Tetratricopeptide repeat protein 1-like protein); B4U79_08569 (Protein GPR107-like protein); B4U79_06481 (Schwannomin-interacting protein 1-like protein); B4U79_03637 (Protein FAM49B-like protein); B4U79_09976 (UPF0587 protein C1orf123-like protein); B4U79_08815 (Transmembrane protein 131-like isoform X4); B4U79_08879 (Suppressor of tumorigenicity 7-like protein)
Mixed, incl. PXA domain, and ST7 protein: B4U79_06365 (DnaJ domain and NUDIX domain hydrolase-like protein); B4U79_15373 (FAM91A1-like protein); B4U79_02618 (Uncharacterized protein); B4U79_06287 (DUF423 domain containing protein-like protein); B4U79_06171 (WD repeat-containing protein 11-like protein); B4U79_07176 (Uncharacterized protein); B4U79_02184 (Transmembrane protein 131-like isoform X2); B4U79_08878 (Suppressor of tumorigenicity 7 protein-like protein); B4U79_07112 (Glucose-fructose oxidoreductase domain-containing protein 1-like prote); B4U79_14751 (Serine/threonine protein kinase TAO1-like protein); B4U79_10978 (Tetratricopeptide repeat protein 17-like protein); B4U79_09503 (Ral GTPase-activating protein subunit beta-like protein); B4U79_04788 (NF-kappa-B inhibitor-interacting Ras-like protein 1); B4U79_16320 (Sorting nexin-14-like protein); B4U79_00186 (T-cell immunomodulatory protein-like protein); B4U79_14343 (Sorting nexin-like protein); B4U79_04458 (DUF423 domain containing protein-like protein); B4U79_12466 (HEAT repeat-containing protein 5B-like protein); B4U79_12481 (Tetraspanin-13-like isoform X1); B4U79_17803 (Sorting nexin-14-like isoform X3); B4U79_14180 (Testis-expressed sequence 2 protein-like protein); B4U79_04993 (Ral GTPase-activating protein subunit alpha-1-like isoform X2); B4U79_13586 (T-cell immunomodulatory protein-like protein); B4U79_12296 (Calcium-binding mitochondrial carrier protein Aralar1-like protein); B4U79_00739 (W2 domain-containing protein); B4U79_06481 (Schwannomin-interacting protein 1-like protein); B4U79_03637 (Protein FAM49B-like protein); B4U79_09976 (UPF0587 protein C1orf123-like protein); B4U79_08815 (Transmembrane protein 131-like isoform X4); B4U79_08879 (Suppressor of tumorigenicity 7-like protein)
Mixed, incl. PXA domain, and Transmembrane protein 131-like: B4U79_15373 (FAM91A1-like protein); B4U79_02618 (Uncharacterized protein); B4U79_06171 (WD repeat-containing protein 11-like protein); B4U79_07176 (Uncharacterized protein); B4U79_02184 (Transmembrane protein 131-like isoform X2); B4U79_07112 (Glucose-fructose oxidoreductase domain-containing protein 1-like prote); B4U79_09503 (Ral GTPase-activating protein subunit beta-like protein); B4U79_04788 (NF-kappa-B inhibitor-interacting Ras-like protein 1); B4U79_16320 (Sorting nexin-14-like protein); B4U79_00186 (T-cell immunomodulatory protein-like protein); B4U79_14343 (Sorting nexin-like protein); B4U79_12481 (Tetraspanin-13-like isoform X1); B4U79_17803 (Sorting nexin-14-like isoform X3); B4U79_14180 (Testis-expressed sequence 2 protein-like protein); B4U79_04993 (Ral GTPase-activating protein subunit alpha-1-like isoform X2); B4U79_13586 (T-cell immunomodulatory protein-like protein); B4U79_12296 (Calcium-binding mitochondrial carrier protein Aralar1-like protein); B4U79_00739 (W2 domain-containing protein); B4U79_03637 (Protein FAM49B-like protein); B4U79_09976 (UPF0587 protein C1orf123-like protein); B4U79_08815 (Transmembrane protein 131-like isoform X4)
Mixed, incl. PXA domain, and T-cell immunomodulatory protein: B4U79_02618 (Uncharacterized protein); B4U79_07176 (Uncharacterized protein); B4U79_16320 (Sorting nexin-14-like protein); B4U79_00186 (T-cell immunomodulatory protein-like protein); B4U79_14343 (Sorting nexin-like protein); B4U79_12481 (Tetraspanin-13-like isoform X1); B4U79_17803 (Sorting nexin-14-like isoform X3); B4U79_14180 (Testis-expressed sequence 2 protein-like protein); B4U79_13586 (T-cell immunomodulatory protein-like protein); B4U79_00739 (W2 domain-containing protein); B4U79_03637 (Protein FAM49B-like protein)
PXA domain, and Domain at the C-termini of GCD6, eIF-2B epsilon, eIF-4 gamma and eIF-5: B4U79_07176 (Uncharacterized protein); B4U79_16320 (Sorting nexin-14-like protein); B4U79_14343 (Sorting nexin-like protein); B4U79_12481 (Tetraspanin-13-like isoform X1); B4U79_17803 (Sorting nexin-14-like isoform X3); B4U79_00739 (W2 domain-containing protein)
Mixed, incl. Transmembrane protein 131-like, and Ral GTPase-activating protein subunit alpha/beta, N-terminal domain: B4U79_15373 (FAM91A1-like protein); B4U79_06171 (WD repeat-containing protein 11-like protein); B4U79_02184 (Transmembrane protein 131-like isoform X2); B4U79_07112 (Glucose-fructose oxidoreductase domain-containing protein 1-like prote); B4U79_09503 (Ral GTPase-activating protein subunit beta-like protein); B4U79_04788 (NF-kappa-B inhibitor-interacting Ras-like protein 1); B4U79_04993 (Ral GTPase-activating protein subunit alpha-1-like isoform X2); B4U79_12296 (Calcium-binding mitochondrial carrier protein Aralar1-like protein); B4U79_09976 (UPF0587 protein C1orf123-like protein); B4U79_08815 (Transmembrane protein 131-like isoform X4)
Ral GTPase-activating protein subunit alpha/beta, N-terminal domain, and Malate-aspartate shuttle: B4U79_07112 (Glucose-fructose oxidoreductase domain-containing protein 1-like prote); B4U79_09503 (Ral GTPase-activating protein subunit beta-like protein); B4U79_04788 (NF-kappa-B inhibitor-interacting Ras-like protein 1); B4U79_04993 (Ral GTPase-activating protein subunit alpha-1-like isoform X2); B4U79_12296 (Calcium-binding mitochondrial carrier protein Aralar1-like protein)
Mixed, incl. ST7 protein, and Response to nicotine: B4U79_08878 (Suppressor of tumorigenicity 7 protein-like protein); B4U79_14751 (Serine/threonine protein kinase TAO1-like protein); B4U79_10978 (Tetratricopeptide repeat protein 17-like protein); B4U79_12466 (HEAT repeat-containing protein 5B-like protein); B4U79_06481 (Schwannomin-interacting protein 1-like protein); B4U79_08879 (Suppressor of tumorigenicity 7-like protein)
Mixed, incl. Lung seven transmembrane receptor, and Anchored component of the cytoplasmic side of the plasma membrane: B4U79_02953 (Uncharacterized protein); B4U79_10534 (Ectonucleotide pyrophosphatase/phosphodiesterase family member 5-like ); B4U79_09893 (Serine/threonine-protein kinase D1-like protein); B4U79_12156 (Tetratricopeptide repeat protein 1-like isoform X2); B4U79_05847 (Transmembrane protein 87A-like isoform X1); B4U79_05747 (Protein FAM43A-like protein); B4U79_15625 (Coiled-coil domain-containing protein 3-like protein); B4U79_00439 (Protein aveugle-like protein); B4U79_10577 (E3 ubiquitin-protein ligase RNF34-like isoform X1); B4U79_15438 (Casein kinase I isoform gamma-3-like protein); B4U79_02770 (Protein GPR107-like protein); B4U79_06288 (START domain-containing protein); B4U79_00623 (Transmembrane protein 120A-like protein); B4U79_10569 (Casein kinase I-like isoform gamma-3 isoform X4); B4U79_13273 (Homeotic protein caudal-like protein); B4U79_10814 (Collagen type IV alpha-3-binding protein-like protein); B4U79_10622 (Casein kinase I isoform gamma-3-like protein); B4U79_03365 (Transmembrane protein 60-like protein); B4U79_01367 (Transmembrane protein adipocyte-associated 1-like isoform X2); B4U79_01484 (E3 ubiquitin-protein ligase RNF34-like protein); B4U79_01332 (Cysteine-rich hydrophobic domain 2-like protein); B4U79_11179 (Uncharacterized protein); B4U79_00704 (Tetratricopeptide repeat protein 1-like protein); B4U79_08569 (Protein GPR107-like protein)
Mixed, incl. Lung seven transmembrane receptor, and Anchored component of the cytoplasmic side of the plasma membrane: B4U79_02953 (Uncharacterized protein); B4U79_09893 (Serine/threonine-protein kinase D1-like protein); B4U79_05847 (Transmembrane protein 87A-like isoform X1); B4U79_15625 (Coiled-coil domain-containing protein 3-like protein); B4U79_00439 (Protein aveugle-like protein); B4U79_15438 (Casein kinase I isoform gamma-3-like protein); B4U79_02770 (Protein GPR107-like protein); B4U79_06288 (START domain-containing protein); B4U79_00623 (Transmembrane protein 120A-like protein); B4U79_10569 (Casein kinase I-like isoform gamma-3 isoform X4); B4U79_10814 (Collagen type IV alpha-3-binding protein-like protein); B4U79_10622 (Casein kinase I isoform gamma-3-like protein); B4U79_03365 (Transmembrane protein 60-like protein); B4U79_11179 (Uncharacterized protein); B4U79_08569 (Protein GPR107-like protein)
START domain, and Casein kinase 1 gamma C terminal: B4U79_09893 (Serine/threonine-protein kinase D1-like protein); B4U79_15438 (Casein kinase I isoform gamma-3-like protein); B4U79_06288 (START domain-containing protein); B4U79_10814 (Collagen type IV alpha-3-binding protein-like protein); B4U79_10622 (Casein kinase I isoform gamma-3-like protein)
Lung seven transmembrane receptor, and Transmembrane Fragile-X-F protein: B4U79_05847 (Transmembrane protein 87A-like isoform X1); B4U79_02770 (Protein GPR107-like protein); B4U79_00623 (Transmembrane protein 120A-like protein); B4U79_03365 (Transmembrane protein 60-like protein); B4U79_11179 (Uncharacterized protein); B4U79_08569 (Protein GPR107-like protein)
Mixed, incl. Golgin subfamily A member 7/ERF4, and Negative regulation of execution phase of apoptosis: B4U79_12156 (Tetratricopeptide repeat protein 1-like isoform X2); B4U79_13273 (Homeotic protein caudal-like protein); B4U79_01484 (E3 ubiquitin-protein ligase RNF34-like protein); B4U79_01332 (Cysteine-rich hydrophobic domain 2-like protein); B4U79_00704 (Tetratricopeptide repeat protein 1-like protein)
Ephrin signaling, and Rho (Ras homology) subfamily of Ras-like small GTPases: B4U79_14671 (Non-specific serine/threonine protein kinase); B4U79_08600 (Rho guanine nucleotide exchange factor 7-like isoform X2); B4U79_14169 (Triple functional domain protein-like protein); B4U79_03767 (Rho-related GTP-binding protein RhoE-like protein); B4U79_14533 (Non-specific serine/threonine protein kinase); B4U79_12059 (Cytoplasmic protein NCK1-like protein)
Mixed, incl. CAP domain, and GID complex: B4U79_18816 (SCP domain-containing protein); B4U79_00007 (Golgi-associated plant pathogenesis-related protein 1-like protein); B4U79_11576 (Uncharacterized protein); B4U79_06430 (Glyco_hydro_19_cat domain-containing protein); B4U79_05316 (Cleft lip and palate transmembrane protein 1-like protein); B4U79_07617 (Protein YIF1B-A-like protein); B4U79_11608 (Repressed by EFG1 protein 1-like isoform X2); B4U79_07131 (Vespid v5 venom allergen-like protein); B4U79_05446 (SCP domain-containing protein); B4U79_02429 (MYND-type domain-containing protein); B4U79_03313 (Protein yippee-like); B4U79_01521 (Integral membrane protein-like protein); B4U79_12839 (Protein kish); B4U79_01831 (GTx-VA1-like protein); B4U79_00365 (PRA1 family protein); B4U79_03209 (Coiled-coil domain-containing protein 28B-like isoform X3); B4U79_05667 (Protein YIPF); B4U79_07872 (Golgi apparatus membrane protein TVP23 homolog); B4U79_06376 (WD repeat-containing protein 26-like protein); B4U79_04164 (SPRY domain-containing protein 3-like isoform X2); B4U79_05123 (SCP domain-containing protein); B4U79_09926 (Transmembrane protein 41A-A-like protein); B4U79_02691 (C20orf11-like protein); B4U79_11551 (Uncharacterized protein); B4U79_13964 (Glyco_hydro_19_cat domain-containing protein); B4U79_05864 (SCP domain-containing protein); B4U79_17077 (Vespid v5 venom allergen-like protein); B4U79_13865 (Vespid v5 venom allergen-like protein); B4U79_09962 (Vespid v5 venom allergen-like protein); B4U79_14250 (SCP domain-containing protein); B4U79_09223 (SCP domain-containing protein); B4U79_02268 (Uncharacterized protein); B4U79_02885 (Pathogenesis-related protein 1-like protein); B4U79_08008 (Pathogenesis-related protein 1-like protein); B4U79_00722 (SPRY domain-containing protein 3-like isoform X2); B4U79_02152 (Protein YIPF); B4U79_01917 (Lysozyme-like domain-containing protein); B4U79_00425 (SCP domain-containing protein); B4U79_07495 (SCP domain-containing protein); B4U79_18140 (PR-1 protein-like protein); B4U79_03140 (Muskelin-like protein); B4U79_02455 (Glyco_hydro_19_cat domain-containing protein); B4U79_14523 (SCP domain-containing protein); B4U79_06478 (Glyco_hydro_19_cat domain-containing protein); B4U79_05654 (Armadillo repeat-containing protein 8-like protein); B4U79_04918 (Vespid v5 venom allergen-like protein); B4U79_07210 (Protein RMD5-like protein); B4U79_14297 (Ran-binding protein 9-like protein); B4U79_15811 (Glucose-induced degradation protein 4-like protein); B4U79_06246 (Protein yippee-like); B4U79_01556 (Transmembrane protein 234-like protein); B4U79_09169 (Immediate early response 3-interacting protein 1-like protein); B4U79_10833 (Macrophage erythroblast attacher-like protein)
Mixed, incl. CAP domain, and GID complex: B4U79_18816 (SCP domain-containing protein); B4U79_00007 (Golgi-associated plant pathogenesis-related protein 1-like protein); B4U79_11576 (Uncharacterized protein); B4U79_06430 (Glyco_hydro_19_cat domain-containing protein); B4U79_07617 (Protein YIF1B-A-like protein); B4U79_11608 (Repressed by EFG1 protein 1-like isoform X2); B4U79_07131 (Vespid v5 venom allergen-like protein); B4U79_05446 (SCP domain-containing protein); B4U79_02429 (MYND-type domain-containing protein); B4U79_03313 (Protein yippee-like); B4U79_01521 (Integral membrane protein-like protein); B4U79_12839 (Protein kish); B4U79_01831 (GTx-VA1-like protein); B4U79_00365 (PRA1 family protein); B4U79_05667 (Protein YIPF); B4U79_07872 (Golgi apparatus membrane protein TVP23 homolog); B4U79_06376 (WD repeat-containing protein 26-like protein); B4U79_04164 (SPRY domain-containing protein 3-like isoform X2); B4U79_05123 (SCP domain-containing protein); B4U79_02691 (C20orf11-like protein); B4U79_13964 (Glyco_hydro_19_cat domain-containing protein); B4U79_05864 (SCP domain-containing protein); B4U79_17077 (Vespid v5 venom allergen-like protein); B4U79_13865 (Vespid v5 venom allergen-like protein); B4U79_09962 (Vespid v5 venom allergen-like protein); B4U79_14250 (SCP domain-containing protein); B4U79_09223 (SCP domain-containing protein); B4U79_02268 (Uncharacterized protein); B4U79_02885 (Pathogenesis-related protein 1-like protein); B4U79_08008 (Pathogenesis-related protein 1-like protein); B4U79_00722 (SPRY domain-containing protein 3-like isoform X2); B4U79_02152 (Protein YIPF); B4U79_01917 (Lysozyme-like domain-containing protein); B4U79_00425 (SCP domain-containing protein); B4U79_07495 (SCP domain-containing protein); B4U79_18140 (PR-1 protein-like protein); B4U79_03140 (Muskelin-like protein); B4U79_02455 (Glyco_hydro_19_cat domain-containing protein); B4U79_14523 (SCP domain-containing protein); B4U79_06478 (Glyco_hydro_19_cat domain-containing protein); B4U79_05654 (Armadillo repeat-containing protein 8-like protein); B4U79_04918 (Vespid v5 venom allergen-like protein); B4U79_07210 (Protein RMD5-like protein); B4U79_14297 (Ran-binding protein 9-like protein); B4U79_15811 (Glucose-induced degradation protein 4-like protein); B4U79_06246 (Protein yippee-like); B4U79_09169 (Immediate early response 3-interacting protein 1-like protein); B4U79_10833 (Macrophage erythroblast attacher-like protein)
Mixed, incl. GID complex, and Yip1 domain: B4U79_07617 (Protein YIF1B-A-like protein); B4U79_02429 (MYND-type domain-containing protein); B4U79_03313 (Protein yippee-like); B4U79_01521 (Integral membrane protein-like protein); B4U79_12839 (Protein kish); B4U79_01831 (GTx-VA1-like protein); B4U79_00365 (PRA1 family protein); B4U79_05667 (Protein YIPF); B4U79_07872 (Golgi apparatus membrane protein TVP23 homolog); B4U79_06376 (WD repeat-containing protein 26-like protein); B4U79_04164 (SPRY domain-containing protein 3-like isoform X2); B4U79_02691 (C20orf11-like protein); B4U79_00722 (SPRY domain-containing protein 3-like isoform X2); B4U79_02152 (Protein YIPF); B4U79_03140 (Muskelin-like protein); B4U79_05654 (Armadillo repeat-containing protein 8-like protein); B4U79_07210 (Protein RMD5-like protein); B4U79_14297 (Ran-binding protein 9-like protein); B4U79_15811 (Glucose-induced degradation protein 4-like protein); B4U79_06246 (Protein yippee-like); B4U79_09169 (Immediate early response 3-interacting protein 1-like protein); B4U79_10833 (Macrophage erythroblast attacher-like protein)
GID complex, and SPRY domain-containing protein 3, SPRY domain: B4U79_06376 (WD repeat-containing protein 26-like protein); B4U79_04164 (SPRY domain-containing protein 3-like isoform X2); B4U79_02691 (C20orf11-like protein); B4U79_00722 (SPRY domain-containing protein 3-like isoform X2); B4U79_03140 (Muskelin-like protein); B4U79_05654 (Armadillo repeat-containing protein 8-like protein); B4U79_07210 (Protein RMD5-like protein); B4U79_14297 (Ran-binding protein 9-like protein); B4U79_15811 (Glucose-induced degradation protein 4-like protein); B4U79_10833 (Macrophage erythroblast attacher-like protein)
